Siroheme biosynthesis in Thermocrinis albus DSM 14484

Class: Porphyrin-containing compound metabolism. Proteins placed by automatic annotation (unreviewed entries).

Sub-pathway: sirohydrochlorin from precorrin-2
Step 1 of 1: precorrin-2 dehydrogenase (EC 1.3.1.76). Genes: Thal_1555 (D3SN54)
  precorrin-2 + NAD(+) = sirohydrochlorin + NADH + 2 H(+) [RHEA:15613]
